Tetrahydrofolate interconversion in Plasmodium ovale

Class: One-carbon metabolism. Proteins placed by automatic annotation (unreviewed entries).

Other members. Genes: SHMT (POCGH01_12058700, A0A1D3TLC0), SHMT (POCGH01_14061200, A0A1D3UAR4)
